NAD(+) biosynthesis in Brucella thiophenivorans

Class: Cofactor biosynthesis. Proteins placed by automatic annotation (unreviewed entries).

Sub-pathway: nicotinate D-ribonucleotide from nicotinate
Step 1 of 1: nicotinate phosphoribosyltransferase (EC 6.3.4.21). Genes: pncB (CEV31_1328, A0A256FYK5)
  5-phospho-alpha-D-ribose 1-diphosphate + nicotinate + ATP + H2O = nicotinate beta-D-ribonucleotide + ADP + phosphate + diphosphate [RHEA:36163]

Sub-pathway: deamido-NAD(+) from nicotinate D-ribonucleotide
Step 1 of 1: nicotinate-nucleotide adenylyltransferase (EC 2.7.7.18). Genes: nadD (CEV31_0840, A0A256G2C2)
  nicotinate beta-D-ribonucleotide + ATP + H(+) = deamido-NAD(+) + diphosphate [RHEA:22860]

Sub-pathway: NAD(+) from deamido-NAD(+) (L-Gln route)
Step 1 of 1: NAD(+) synthase (glutamine-hydrolyzing) (EC 6.3.5.1). Genes: nadE (CEV31_2446, A0A256FW51)
  deamido-NAD(+) + L-glutamine + ATP + H2O = L-glutamate + AMP + diphosphate + NAD(+) + H(+) [RHEA:24384]
